A KEGG organism pathway
Organism: Oenococcus alcoholitolerans (Prokaryotes > Bacteria > Bacilli > Oenococcus)
Projected from a reference pathway through KEGG orthologs, so not all of it need apply to this organism.
Only part of this genome's gene assignments is listed here.

[Genes]
mutM (ACKP2L_06295): formamidopyrimidine-DNA glycosylase [K10563; EC 3.2.2.23, 4.2.99.18]

The pathway described above: Base excision repair - Oenococcus alcoholitolerans
KEGG pathway oao03410
Class: Genetic Information Processing > Replication and repair
